Organism: Streptosporangium sandarakinum. Proteins placed by automatic annotation (unreviewed entries).

Other members. Genes: HDA43_001467 (A0A852UUS5), HDA43_001470 (A0A852UZP3)

Pathway: mycobactin biosynthesis (siderophore biosynthesis) in Streptosporangium sandarakinum.
